L-proline biosynthesis in Mesembrinibis cayennensis

Class: Amino-acid biosynthesis. Proteins placed by automatic annotation (unreviewed entries).

Sub-pathway: L-glutamate 5-semialdehyde from L-glutamate
Step 2 of 2: glutamate-5-semialdehyde dehydrogenase (EC 1.2.1.41); glutamate 5-kinase (EC 2.7.2.11). Genes: Aldh18a1 (MESCAY_R04070, A0A7L0P716)
  L-glutamate 5-semialdehyde + phosphate + NADP(+) = L-glutamyl 5-phosphate + NADPH + H(+) [RHEA:19541]
  L-glutamate + ATP = L-glutamyl 5-phosphate + ADP [RHEA:14877]

Sub-pathway: L-glutamate 5-semialdehyde from L-ornithine
Step 1 of 1: ornithine aminotransferase (EC 2.6.1.13). Genes: Oat (MESCAY_R04370, A0A7L0PHN0)
  a 2-oxocarboxylate + L-ornithine = L-glutamate 5-semialdehyde + an L-alpha-amino acid [RHEA:13877]
  L-ornithine + 2-oxoglutarate = L-glutamate 5-semialdehyde + L-glutamate [RHEA:25160]

Sub-pathway: L-proline from L-glutamate 5-semialdehyde
Step 1 of 1: pyrroline-5-carboxylate reductase (EC 1.5.1.2). Genes: Pycr2 (MESCAY_R09468, A0A7L0PD62)
  L-proline + NAD(+) = (S)-1-pyrroline-5-carboxylate + NADH + 2 H(+) [RHEA:14105]
  L-proline + NADP(+) = (S)-1-pyrroline-5-carboxylate + NADPH + 2 H(+) [RHEA:14109]
Step 1 of 1: pyrroline-5-carboxylate reductase (EC 1.5.1.2). Genes: Pycr3 (MESCAY_R06821, A0A7L0PRZ1)
  L-proline + NADP(+) = (S)-1-pyrroline-5-carboxylate + NADPH + 2 H(+) [RHEA:14109]
  L-proline + NAD(+) = (S)-1-pyrroline-5-carboxylate + NADH + 2 H(+) [RHEA:14105]
